# Cytoskeleton organisation > actin and tubulin folding > Prefoldin co-chaperone complex > component PFD3

Organism: Lactuca sativa
Source: MapMan bin assignment (PLAZA 5.0)

Genes assigned to this bin (1):
- Lsat_1_v5_gn_1_117981

Identifier: 20.3.2.3
Parent bin: Cytoskeleton organisation > actin and tubulin folding > Prefoldin co-chaperone complex
